Organism: Cucumis sativus
Source: MapMan bin assignment (MapMan store resource 536)

Genes assigned to this bin (2):
- csav3_6g029660
- csav3_6g030840

MapMan bin: Nutrient uptake > transition metal homeostasis > transport > mitochondrial iron cation transporter (MFL)
Identifier: 25.4.4.7
Parent bin: Nutrient uptake > transition metal homeostasis > transport
